Organism: Methylomagnum ishizawai. Proteins placed by automatic annotation (unreviewed entries).

Sub-pathway: IMP from 5-formamido-1-(5-phospho-D-ribosyl)imidazole-4-carboxamide
Step 1 of 1: IMP cyclohydrolase (EC 3.5.4.10); phosphoribosylaminoimidazolecarboxamide formyltransferase (EC 2.1.2.3). Genes: purH (SAMN02949497_0872, A0A1Y6D0T3)
  IMP + H2O = 5-formamido-1-(5-phospho-D-ribosyl)imidazole-4-carboxamide [RHEA:18445]
  (6R)-10-formyltetrahydrofolate + 5-amino-1-(5-phospho-beta-D-ribosyl)imidazole-4-carboxamide = 5-formamido-1-(5-phospho-D-ribosyl)imidazole-4-carboxamide + (6S)-5,6,7,8-tetrahydrofolate [RHEA:22192]

Sub-pathway: N(1)-(5-phospho-D-ribosyl)glycinamide from 5-phospho-alpha-D-ribose 1-diphosphate
Step 1 of 2: amidophosphoribosyltransferase (EC 2.4.2.14). Genes: purF (SAMN02949497_2951, A0A1Y6CZ59)
  5-phospho-beta-D-ribosylamine + L-glutamate + diphosphate = 5-phospho-alpha-D-ribose 1-diphosphate + L-glutamine + H2O [RHEA:14905]
Step 2 of 2: phosphoribosylamine--glycine ligase (EC 6.3.4.13). Genes: purD (SAMN02949497_1114, A0A1Y6CZT7)
  5-phospho-beta-D-ribosylamine + glycine + ATP = N(1)-(5-phospho-beta-D-ribosyl)glycinamide + ADP + phosphate + H(+) [RHEA:17453]

Sub-pathway: N(2)-formyl-N(1)-(5-phospho-D-ribosyl)glycinamide from N(1)-(5-phospho-D-ribosyl)glycinamide (formate route)
Step 1 of 1: phosphoribosylglycinamide formyltransferase 2 (EC 6.3.1.21). Genes: purT (SAMN02949497_2226, A0A1Y6CX20)
  N(1)-(5-phospho-beta-D-ribosyl)glycinamide + formate + ATP = N(2)-formyl-N(1)-(5-phospho-beta-D-ribosyl)glycinamide + ADP + phosphate + H(+) [RHEA:24829]

Sub-pathway: 5-amino-1-(5-phospho-D-ribosyl)imidazole from N(2)-formyl-N(1)-(5-phospho-D-ribosyl)glycinamide
Step 1 of 2: phosphoribosylformylglycinamidine synthase (EC 6.3.5.3). Genes: purL (SAMN02949497_1513, A0A1Y6D1C9)
  N(2)-formyl-N(1)-(5-phospho-beta-D-ribosyl)glycinamide + L-glutamine + ATP + H2O = 2-formamido-N(1)-(5-O-phospho-beta-D-ribosyl)acetamidine + L-glutamate + ADP + phosphate + H(+) [RHEA:17129]
Step 2 of 2: phosphoribosylformylglycinamidine cyclo-ligase (EC 6.3.3.1). Genes: purM (SAMN02949497_2811, A0A1Y6CYJ5)
  2-formamido-N(1)-(5-O-phospho-beta-D-ribosyl)acetamidine + ATP = 5-amino-1-(5-phospho-beta-D-ribosyl)imidazole + ADP + phosphate + H(+) [RHEA:23032]

Sub-pathway: 5-amino-1-(5-phospho-D-ribosyl)imidazole-4-carboxylate from 5-amino-1-(5-phospho-D-ribosyl)imidazole (N5-CAIR route)
Step 1 of 2: 5-(carboxyamino)imidazole ribonucleotide synthase (EC 6.3.4.18). Genes: purK (SAMN02949497_2561, A0A1Y6CX19)
  5-amino-1-(5-phospho-beta-D-ribosyl)imidazole + hydrogencarbonate + ATP = 5-carboxyamino-1-(5-phospho-D-ribosyl)imidazole + ADP + phosphate + 2 H(+) [RHEA:19317]
Step 2 of 2: 5-(carboxyamino)imidazole ribonucleotide mutase (EC 5.4.99.18). Genes: purE (SAMN02949497_2562, A0A1Y6CX14)
  5-carboxyamino-1-(5-phospho-D-ribosyl)imidazole + H(+) = 5-amino-1-(5-phospho-D-ribosyl)imidazole-4-carboxylate [RHEA:13193]

Sub-pathway: 5-amino-1-(5-phospho-D-ribosyl)imidazole-4-carboxamide from 5-amino-1-(5-phospho-D-ribosyl)imidazole-4-carboxylate
Step 1 of 2: phosphoribosylaminoimidazolesuccinocarboxamide synthase (EC 6.3.2.6). Genes: purC (SAMN02949497_0696, A0A1Y6D088)
  5-amino-1-(5-phospho-D-ribosyl)imidazole-4-carboxylate + L-aspartate + ATP = (2S)-2-[5-amino-1-(5-phospho-beta-D-ribosyl)imidazole-4-carboxamido]succinate + ADP + phosphate + 2 H(+) [RHEA:22628]
Step 2 of 2: adenylosuccinate lyase (EC 4.3.2.2). Genes: SAMN02949497_2801 (A0A1Y6CYI3)
  N(6)-(1,2-dicarboxyethyl)-AMP = fumarate + AMP [RHEA:16853]
  (2S)-2-[5-amino-1-(5-phospho-beta-D-ribosyl)imidazole-4-carboxamido]succinate = 5-amino-1-(5-phospho-beta-D-ribosyl)imidazole-4-carboxamide + fumarate [RHEA:23920]

Pathway: IMP biosynthesis via de novo pathway (purine metabolism) in Methylomagnum ishizawai.
